Organism: Mus musculus

Inferred computationally, by protein orthology, from the curated human pathway; names of forms and residue numbers follow that pathway's proteins.

Steps:

(1) p-S363,S380,T573 RS6K translocates to the nucleus
Equation: p-S221,T359.S363,S380,T573,T732-RSK [cytosol] => p-S221,T359,S363,S380,T573,T732-RSK [nucleoplasm]
Where:
  p-S221,T359.S363,S380,T573,T732-RSK = any of p-S218,T356,S360,S377,T570,T730-RPS6KA2 (Rps6ka2), p-S221,T459,S363,S380,T573,S732-RPS6KA1 (Rps6ka1), p-S227,T365,S369,S386,T577,T737-RPS6KA3 (Rps6ka3), p-S232,T368,S372,S389,T581,S742-RPS6KA6 (Rps6ka6)
  p-S218,T356,S360,S377,T570,T730-RPS6KA2 (Rps6ka2): with O-phospho-L-serine at 218, O-phospho-L-threonine at 356, O-phospho-L-serine at 360, O-phospho-L-serine at 377, O-phospho-L-threonine at 570, O-phospho-L-threonine at 730
  p-S221,T459,S363,S380,T573,S732-RPS6KA1 (Rps6ka1): with O-phospho-L-serine at 221, O-phospho-L-threonine at 359, O-phospho-L-serine at 363, O-phospho-L-serine at 380, O-phospho-L-threonine at 573, O-phospho-L-serine at 732
  p-S227,T365,S369,S386,T577,T737-RPS6KA3 (Rps6ka3): with O-phospho-L-serine at 227, O-phospho-L-threonine at 365, O-phospho-L-serine at 369, O-phospho-L-serine at 386, O-phospho-L-threonine at 577, O-phospho-L-threonine at 737
  p-S232,T368,S372,S389,T581,S742-RPS6KA6 (Rps6ka6): with O-phospho-L-serine at 232, O-phospho-L-threonine at 368, O-phospho-L-serine at 372, O-phospho-L-serine at 389, O-phospho-L-threonine at 581, O-phospho-L-serine at 742
  p-S221,T359,S363,S380,T573,T732-RSK = any of p-4S,T359,T573-RPS6KA1 (Rps6ka1), p-S218,T356,S360,S377,T570,T730-RPS6KA2 (Rps6ka2), p-S227,T365,S369,S386,T577,T737-RPS6KA3 (Rps6ka3), p-S232,T368,S372,S389,T581,S742-RPS6KA6 (Rps6ka6)
  p-4S,T359,T573-RPS6KA1 (Rps6ka1): with O-phospho-L-serine at 221, O-phospho-L-serine at 363, O-phospho-L-serine at 380, O-phospho-L-serine at 732, O-phospho-L-threonine at 359, O-phospho-L-threonine at 573
Evidence (PubMed): 1545823, 18813292, 12134156, 11585927, 9915826

Genes (4): Rps6ka1, Rps6ka2, Rps6ka3, Rps6ka6

Name of the pathway: RSK activation
Reactome R-MMU-444257

Part of: CREB1 phosphorylation through NMDA receptor-mediated activation of RAS signaling

Evidence (PubMed): 18813292, 12393804, 15632195